A KEGG organism pathway
Organism: Drosophila navojoa (Eukaryotes > Animals > Insects > Diptera)
Genes are placed on KEGG's reference pathway by orthology. The organism may not use every step.

Reaction sequence 1:
1. Uracil <=> 5,6-Dihydrouracil. 5,6-Dihydrouracil + NADP+ <=> Uracil + NADPH + H+ (R00978, EC 1.3.1.2). Catalysed by dihydropyrimidine dehydrogenase (NADP+): su(r) (108656597).
2. 5,6-Dihydrouracil <=> 3-Ureidopropionate. 5,6-Dihydrouracil + H2O <=> 3-Ureidopropionate (R02269, EC 3.5.2.2). Catalysed by dihydropyrimidinase: 108658210, 108652793, 108659044.
3. 3-Ureidopropionate => beta-Alanine. 3-Ureidopropionate + H2O <=> beta-Alanine + CO2 + Ammonia (R00905, EC 3.5.1.6). Catalysed by beta-ureidopropionase: pyd3 (108655008).
4. New starting compound: Thymine <=> (R)-5,6-Dihydrothymine. (R)-5,6-Dihydrothymine + NADP+ <=> Thymine + NADPH + H+ (R01415, EC 1.3.1.2). Catalysed by dihydropyrimidine dehydrogenase (NADP+): su(r).
5. (R)-5,6-Dihydrothymine <=> (R)-3-Ureidoisobutyrate. (R)-5,6-Dihydrothymine + H2O <=> (R)-3-Ureidoisobutyrate (R03055, EC 3.5.2.2). Catalysed by dihydropyrimidinase: 108658210, 108652793, 108659044.
6. (R)-3-Ureidoisobutyrate => (R)-3-Amino-2-methylpropanoate. (R)-3-Ureidoisobutyrate + H2O <=> (R)-3-Amino-2-methylpropanoate + CO2 + Ammonia (R04666, EC 3.5.1.6). Catalysed by beta-ureidopropionase: pyd3.

Reaction sequence 2:
1. UDP => dUDP. dUDP + Thioredoxin disulfide + H2O <=> Thioredoxin + UDP (R02018, EC 1.17.4.1). Catalysed by ribonucleoside-diphosphate reductase subunit M1: RnrL (108649554); ribonucleoside-diphosphate reductase subunit M2: RnrS (108653483).
2. dUDP <=> dUTP. ATP + dUDP <=> ADP + dUTP (R02331, EC 2.7.4.6). Catalysed by nucleoside-diphosphate kinase: 108659893, nmdyn-D7 (108654789), awd (108655947), nmdyn-D6 (108658715).
3. dUTP => dUMP. dUTP + H2O <=> dUMP + Diphosphate (R02100, EC 3.6.1.23). Catalysed by dUTP diphosphatase: dUTPase (108649695).
4. dUMP => dTMP. dUMP + 5,10-Methylenetetrahydrofolate <=> Dihydrofolate + dTMP (R02101, EC 2.1.1.45). Catalysed by thymidylate synthase: Ts (108649584).
5. dTMP => dTDP. ATP + dTMP <=> ADP + dTDP (R02094, EC 2.7.4.9). Catalysed by dTMP kinase: 108654956.
6. dTDP <=> dTTP. ATP + dTDP <=> ADP + dTTP (R02093, EC 2.7.4.6). Catalysed by nucleoside-diphosphate kinase: 108659893, nmdyn-D7, awd, nmdyn-D6.

Reaction sequence 3:
1. UMP <=> UDP. ATP + UMP <=> ADP + UDP (R00158, EC 2.7.4.14). Catalysed by UMP-CMP kinase: Cmpk (108660154).
2. UDP <=> UTP. ATP + UDP <=> ADP + UTP (R00156, EC 2.7.4.6). Catalysed by nucleoside-diphosphate kinase: 108659893, nmdyn-D7, awd, nmdyn-D6.
3. UTP => CTP. ATP + UTP + Ammonia <=> ADP + Orthophosphate + CTP (R00571, EC 6.3.4.2). Catalysed by CTP synthase: Ctps (108650920). Alternatively: ATP + UTP + L-Glutamine + H2O <=> ADP + Orthophosphate + CTP + L-Glutamate (R00573, EC 6.3.4.2). Catalysed by CTP synthase: Ctps.
4. CTP <=> CDP. ATP + CDP <=> ADP + CTP (R00570, EC 2.7.4.6). Catalysed by nucleoside-diphosphate kinase: 108659893, nmdyn-D7, awd, nmdyn-D6.

Reaction sequence 4:
1. ADP => dADP. dADP + Thioredoxin disulfide + H2O <=> Thioredoxin + ADP (R02017, EC 1.17.4.1). Catalysed by ribonucleoside-diphosphate reductase subunit M1: RnrL; ribonucleoside-diphosphate reductase subunit M2: RnrS.
2. dADP => dATP. ATP + dADP <=> ADP + dATP (R01137, EC 2.7.4.6). Catalysed by nucleoside-diphosphate kinase: 108659893, nmdyn-D7, awd, nmdyn-D6.
3. New starting compound: GDP => dGDP. dGDP + Thioredoxin disulfide + H2O <=> GDP + Thioredoxin (R02019, EC 1.17.4.1). Catalysed by ribonucleoside-diphosphate reductase subunit M1: RnrL; ribonucleoside-diphosphate reductase subunit M2: RnrS.
4. dGDP => dGTP. ATP + dGDP <=> ADP + dGTP (R01857, EC 2.7.4.6). Catalysed by nucleoside-diphosphate kinase: 108659893, nmdyn-D7, awd, nmdyn-D6.
5. New starting compound: CDP => dCDP. dCDP + Thioredoxin disulfide + H2O <=> Thioredoxin + CDP (R02024, EC 1.17.4.1). Catalysed by ribonucleoside-diphosphate reductase subunit M1: RnrL; ribonucleoside-diphosphate reductase subunit M2: RnrS.
6. dCDP <=> dCTP. ATP + dCDP <=> ADP + dCTP (R02326, EC 2.7.4.6). Catalysed by nucleoside-diphosphate kinase: 108659893, nmdyn-D7, awd, nmdyn-D6.
7. New starting compound: UDP => dUDP. Reaction R02018 (RnrL, RnrS), as in step 1 of reaction sequence 2.
8. dUDP <=> dUTP. Reaction R02331 (108659893, nmdyn-D7, awd, nmdyn-D6), as in step 2 of reaction sequence 2.

Reaction sequence 5:
1. L-Glutamine => Carbamoyl phosphate. 2 ATP + L-Glutamine + HCO3- + H2O <=> 2 ADP + Orthophosphate + L-Glutamate + Carbamoyl phosphate (R00575, EC 6.3.5.5). Catalysed by carbamoyl-phosphate synthase / aspartate carbamoyltransferase / dihydroorotase: 115565029.
2. Carbamoyl phosphate => N-Carbamoyl-L-aspartate. Carbamoyl phosphate + L-Aspartate <=> Orthophosphate + N-Carbamoyl-L-aspartate (R01397, EC 2.1.3.2). Catalysed by carbamoyl-phosphate synthase / aspartate carbamoyltransferase / dihydroorotase: 115565029.
3. N-Carbamoyl-L-aspartate <=> (S)-Dihydroorotate. (S)-Dihydroorotate + H2O <=> N-Carbamoyl-L-aspartate (R01993, EC 3.5.2.3). Catalysed by carbamoyl-phosphate synthase / aspartate carbamoyltransferase / dihydroorotase: 115565029.
4. (S)-Dihydroorotate <=> Orotate. (S)-Dihydroorotate + Quinone <=> Orotate + Hydroquinone (R01868, EC 1.3.5.2). Catalysed by dihydroorotate dehydrogenase: Dhod (108659015), 115564986.
5. Orotate + 5-Phospho-alpha-D-ribose 1-diphosphate <=> Orotidine 5'-phosphate. Orotidine 5'-phosphate + Diphosphate <=> Orotate + 5-Phospho-alpha-D-ribose 1-diphosphate (R01870, EC 2.4.2.10). Catalysed by uridine monophosphate synthetase: r-l (108659629).
6. Orotidine 5'-phosphate => UMP. Orotidine 5'-phosphate <=> UMP + CO2 (R00965, EC 4.1.1.23). Catalysed by uridine monophosphate synthetase: r-l.

Further reactions:
* UMP => Uridine. UMP + H2O <=> Uridine + Orthophosphate (R00963, EC 3.1.3.5). Catalysed by 5'-nucleotidase: 108653368, Nt5b (108658818); 5'-nucleotidase: 108653063, 108652856, 108654630, 108654637.
* Uridine => UMP. ATP + Uridine <=> ADP + UMP (R00964, EC 2.7.1.48). Catalysed by uridine kinase: Uck (108659106), l(2)k01209 (108653511).
* Uracil <=> Pseudouridine 5'-phosphate. Uracil + D-Ribose 5-phosphate <=> Pseudouridine 5'-phosphate + H2O (R01055, EC 4.2.1.70). Catalysed by pseudouridylate synthase / pseudouridine kinase: 108649477.
* Uridine => UMP. UTP + Uridine <=> UDP + UMP (R00967). Catalysed by uridine kinase: Uck, l(2)k01209.
* Uridine => UMP. GTP + Uridine <=> GDP + UMP (R00968, EC 2.7.1.48). Catalysed by uridine kinase: Uck, l(2)k01209.
* Uridine => UMP. ITP + Uridine <=> IDP + UMP (R00970). Catalysed by uridine kinase: Uck, l(2)k01209.
* Uridine <=> Uracil. Uridine + Orthophosphate <=> Uracil + alpha-D-Ribose 1-phosphate (R01876, EC 2.4.2.3). Catalysed by uridine phosphorylase: 108657822, 108657829, 108657805.
* Uridine => UMP. dGTP + Uridine <=> dGDP + UMP (R01880). Catalysed by uridine kinase: Uck, l(2)k01209.
* Uridine => UMP. dTTP + Uridine <=> dTDP + UMP (R02097). Catalysed by uridine kinase: Uck, l(2)k01209.
* Uridine => UMP. dCTP + Uridine <=> dCDP + UMP (R02327). Catalysed by uridine kinase: Uck, l(2)k01209.
* Uridine => UMP. dUTP + Uridine <=> dUDP + UMP (R02332). Catalysed by uridine kinase: Uck, l(2)k01209.
* UDP => UMP. UDP + H2O <=> UMP + Orthophosphate (R00155, EC 3.6.1.6). Catalysed by ectonucleoside triphosphate diphosphohydrolase 5/6: NTPase (115562618); soluble calcium-activated nucleotidase 1: 108659708.
* dUMP => dUDP. ATP + dUMP <=> ADP + dUDP (R02098, EC 2.7.4.9). Catalysed by dTMP kinase: 108654956.
* dUMP => Deoxyuridine. dUMP + H2O <=> Deoxyuridine + Orthophosphate (R02102, EC 3.1.3.5, 3.1.3.89). Catalysed by 5'-nucleotidase: 108653368, Nt5b; 5'-deoxynucleotidase: 115562780; 5'-nucleotidase: 108653063, 108652856, 108654630, 108654637.
* Deoxyuridine => dUMP. ATP + Deoxyuridine <=> ADP + dUMP (R02099, EC 2.7.1.145). Catalysed by deoxynucleoside kinase: dnk (108658836).
* Deoxyuridine <=> Uracil. Deoxyuridine + Orthophosphate <=> Uracil + 2-Deoxy-D-ribose 1-phosphate (R02484, EC 2.4.2.3). Catalysed by uridine phosphorylase: 108657822, 108657829, 108657805.
* dTMP => Thymidine. dTMP + H2O <=> Thymidine + Orthophosphate (R01569, EC 3.1.3.5, 3.1.3.89). Catalysed by 5'-nucleotidase: 108653368, Nt5b; 5'-deoxynucleotidase: 115562780; 5'-nucleotidase: 108653063, 108652856, 108654630, 108654637.
* Thymidine => dTMP. ATP + Thymidine <=> ADP + dTMP (R01567, EC 2.7.1.145). Catalysed by deoxynucleoside kinase: dnk.
* Cytidine => CMP. ATP + Cytidine <=> ADP + CMP (R00513, EC 2.7.1.48). Catalysed by uridine kinase: Uck, l(2)k01209.
* CMP => Cytidine. CMP + H2O <=> Cytidine + Orthophosphate (R00511, EC 3.1.3.5, 3.1.3.91). Catalysed by 5'-nucleotidase: 108653368, Nt5b; 5'-nucleotidase: 108653063, 108652856, 108654630, 108654637; 7-methylguanosine nucleotidase: cN-IIIB (108654758).
* Cytidine => CMP. UTP + Cytidine <=> UDP + CMP (R00516). Catalysed by uridine kinase: Uck, l(2)k01209.
* CMP <=> CDP. ATP + CMP <=> ADP + CDP (R00512, EC 2.7.4.14). Catalysed by UMP-CMP kinase: Cmpk.
* dCMP => dUMP. dCMP + H2O <=> dUMP + Ammonia (R01663, EC 3.5.4.12). Catalysed by dCMP deaminase: 108651106.
* dCMP => Deoxycytidine. dCMP + H2O <=> Deoxycytidine + Orthophosphate (R01664, EC 3.1.3.5, 3.1.3.89). Catalysed by 5'-nucleotidase: 108653368, Nt5b; 5'-deoxynucleotidase: 115562780; 5'-nucleotidase: 108653063, 108652856, 108654630, 108654637.
* Deoxycytidine => dCMP. ATP + Deoxycytidine <=> ADP + dCMP (R01666, EC 2.7.1.145). Catalysed by deoxynucleoside kinase: dnk.
* dCMP <=> dCDP. ATP + dCMP <=> ADP + dCDP (R01665, EC 2.7.4.14). Catalysed by UMP-CMP kinase: Cmpk.
* 2'-Deoxy-5-hydroxymethylcytidine-5'-diphosphate => 2'-Deoxy-5-hydroxymethylcytidine-5'-triphosphate. 2'-Deoxy-5-hydroxymethylcytidine-5'-diphosphate + ATP <=> 2'-Deoxy-5-hydroxymethylcytidine-5'-triphosphate + ADP (R00139, EC 2.7.4.6). Catalysed by nucleoside-diphosphate kinase: 108659893, nmdyn-D7, awd, nmdyn-D6.
* Deoxycytidine => Deoxyuridine. Deoxycytidine + H2O <=> Deoxyuridine + Ammonia (R02485, EC 3.5.4.5). Catalysed by cytidine deaminase: 108649721, 108649724, 108649725.
* Cytidine => CMP. GTP + Cytidine <=> GDP + CMP (R00517, EC 2.7.1.48). Catalysed by uridine kinase: Uck, l(2)k01209.
* Cytidine => CMP. dATP + Cytidine <=> dADP + CMP (R01548). Catalysed by uridine kinase: Uck, l(2)k01209.
* Cytidine => Uridine. Cytidine + H2O <=> Uridine + Ammonia (R01878, EC 3.5.4.5). Catalysed by cytidine deaminase: 108649721, 108649724, 108649725.
* Cytidine => CMP. dGTP + Cytidine <=> dGDP + CMP (R02091). Catalysed by uridine kinase: Uck, l(2)k01209.
* Cytidine => CMP. dCTP + Cytidine <=> dCDP + CMP (R02371). Catalysed by uridine kinase: Uck, l(2)k01209.
* Cytidine => CMP. dUTP + Cytidine <=> dUDP + CMP (R02372). Catalysed by uridine kinase: Uck, l(2)k01209.
* P1,P4-Bis(5'-uridyl) tetraphosphate => UTP. P1,P4-Bis(5'-uridyl) tetraphosphate + H2O <=> UTP + UMP (R00969, EC 3.6.1.17). Catalysed by bis(5'-nucleosidyl)-tetraphosphatase: Datp (115562645).
* Pseudouridine => Pseudouridine 5'-phosphate. ATP + Pseudouridine <=> ADP + Pseudouridine 5'-phosphate (R03315, EC 2.7.1.83). Catalysed by pseudouridylate synthase / pseudouridine kinase: 108649477.

Name of this pathway: Pyrimidine metabolism - Drosophila navojoa
KEGG pathway dnv00240
Class: Metabolism > Nucleotide metabolism

Modules complete in this genome:
* Pyrimidine degradation, uracil => beta-alanine, thymine => 3-aminoisobutanoate (M00046)
* Pyrimidine ribonucleotide biosynthesis, UMP => UDP/UTP,CDP/CTP (M00052)
* Deoxyribonucleotide biosynthesis, ADP/GDP/CDP/UDP => dATP/dGTP/dCTP/dUTP (M00053)
* Pyrimidine deoxyribonucleotide biosynthesis, UDP => dTTP (M00938)
